Pathway: Shigellosis - Mustela lutreola (European mink)
KEGG pathway mlk05131
Organism: Mustela lutreola (European mink) (Eukaryotes > Animals > Mammals > Carnivora)
Projected from a reference pathway through KEGG orthologs, so not all of it need apply to this organism.
Class: Human Diseases > Infectious disease: bacterial

Shigellosis, or bacillary dysentery, is an intestinal infection caused by Shigella, a genus of enterobacteria. Shigella are potential food-borne pathogens that are capable of colonizing the intestinal epithelium by exploiting epithelial-cell functions and circumventing the host innate immune response. During basolateral entry into the host-cell cytoplasm, Shigella deliver a subset of effectors into the host cells through the type III secretion system. The effectors induce membrane ruffling through the stimulation of the Rac1-WAVE-Arp2/3 pathway, enabling bacterial entry into the epithelial cells. During multiplication within the cells, Shigella secrete another subset of effectors. VirG induces actin polymerization at one pole of the bacteria, allowing the bacteria to spread intracellularly and to infect adjacent cells. OspF, OspG and IpaH(9.8) downregulate the production of proinflammatory cytokines such as IL-8, helping bacteria circumvent the innate immune response.

Interactions and regulation (reference wiring, genes placed by orthology)
* Key: -> activation, -| inhibition, => induced expression, =| repressed expression, --- binding, -+- dissociation, ..> indirect effect, -/- lost interaction, ... state change.
* the complex of VCL + TLN1/TLN2 -> ACTG1/ACTB
* the complex of ITGA5 + ITGB1 -> SRC; PTK2
* the complex of ITGA5 + ITGB1 --- ACTN4/ACTN1; ILK; TLN1/TLN2
* TLN1/TLN2 --- VCL
* ILK -> ACTG1/ACTB
* ACTN4/ACTN1 -> ACTG1/ACTB
* PTK2 --- TLN1/TLN2
* PTK2 -> CTTN/HCLS1; the complex of BCAR1 + CRKL/CRK; PXN (phosphorylation)
* PTK2 -> RHOA/131811641 [RHOA] (indirect effect)
* RHOA/131811641 [RHOA] -> DIAPH1; ROCK1/ROCK2
* DIAPH1 -> ACTG1/ACTB (indirect effect)
* ROCK1/ROCK2 -> MYL2 group (MYL2, MYL5, MYL7, MYL9, MYL10, MYL11, 131810837 [MYL12], 131810838 [MYL12], 131824425 [MYL12]) (phosphorylation)
* MYL2 group -> ACTG1/ACTB (indirect effect)
* PXN -> the complex of BCAR1 + CRKL/CRK
* PXN -> CDC42 group (CDC42, 131810066 [CDC42], 131811594 [CDC42], 131833155 [CDC42]) (indirect effect)
* the complex of BCAR1 + CRKL/CRK -> ELMO1/ELMO2
* CTTN/HCLS1 -> CRKL/CRK; ACTR2 group (ACTR2, ACTR3, ACTR3B, ARPC5L, ARPC5, ARPC4, ARPC3, ARPC1B, ARPC1A, ARPC2, 131826035 [ACTR3])
* ACTR2 group -> ACTG1/ACTB
* SRC --- TLN1/TLN2
* SRC -> CTTN/HCLS1; the complex of BCAR1 + CRKL/CRK; PXN (phosphorylation)
* SRC -> RHOA/131811641 [RHOA] (indirect effect)
* the complex of DOCK1 + ELMO1/ELMO2 -> RAC1
* RAC1 -> WASF1/WASF2
* WASF1/WASF2 -> ACTR2 group
* CDC42 group --- WASL
* WASL -> ACTR2 group
* WASL --- VCL
* VCL --- PFN4 group (PFN4, PFN1, PFN2, PFN3)
* 1-Phosphatidyl-1D-myo-inositol 5-phosphate -> EGFR
* EGFR -> PIK3CD group (PIK3CD, PIK3CB, PIK3CA, PIK3R3, PIK3R2, PIK3R1)
* PIK3CD group -> Phosphatidylinositol-3,4,5-trisphosphate
* Phosphatidylinositol-3,4,5-trisphosphate -> CYTH1 group (CYTH1, CYTH2, CYTH3, CYTH4); AKT3/AKT2/AKT1
* CYTH1 group -> ARF6
* ARF6 -> ARF1/131816372 [ARF1_2]
* ARF1/131816372 [ARF1_2] -> WASF1/WASF2
* AKT3/AKT2/AKT1 -> MDM2 (phosphorylation)
* AKT3/AKT2/AKT1 -> RPS6KB2/RPS6KB1 (phosphorylation, indirect effect)
* AKT3/AKT2/AKT1 -| FOXO1 group (FOXO1, FOXO3, FOXO4, FOXO6); GSK3A/GSK3B (phosphorylation)
* MDM2 -| TP53
* TP53 => BCL2L1; BCL2
* ATM -> TP53
* PLCB1 group (PLCB1, PLCB4, PLCB3, PLCB2, PLCD3, PLCD1, PLCD4, PLCE1, PLCG1, PLCG2, PLCZ1) -> D-myo-Inositol 1,4,5-trisphosphate
* D-myo-Inositol 1,4,5-trisphosphate -> ITPR1/ITPR2/ITPR3
* ITPR1/ITPR2/ITPR3 -> Calcium cation
* Calcium cation -> CAST
* CAST -| the complex of CAPNS1 + CAPN1/CAPN2
* CAPN1/CAPN2 -| TP53 (phosphorylation)
* BNIP3 -> PPID
* the complex of HK1 group (HK1, HKDC1, HK3, HK2) + VDAC1/131836545 [VDAC1] -| BAX (indirect effect)
* BAX -> 131829521 [CYC]/131833963 [CYC]/131834139 [CYC] (indirect effect)
* IL1B -> IL1R1
* IL1R1 -> TRAF6 (indirect effect)
* TRAF6 -> the complex of TAB1/TAB2/TAB3 + MAP3K7
* the complex of TAB1/TAB2/TAB3 + MAP3K7 -> CHUK/IKBKB (phosphorylation)
* Lipopolysaccharide -> CD14
* CD14 -> TLR4
* TLR4 -> TRAF6 (indirect effect)
* 131834822 [CASP4] -> IL1B; IL18/131813672 [IL18] (indirect effect)
* TNF -> TNFRSF1A
* TNFRSF1A -> the complex of TRAF2/TRAF5 + RIPK1 + TRADD
* the complex of TRAF2/TRAF5 + RIPK1 + TRADD -> the complex of TAB1/TAB2/TAB3 + MAP3K7
* TLR5 -> TRAF6 (indirect effect)
* the complex of UBE2N group (UBE2N, 131818503 [UBE2N], 131821903 [UBE2N], 131837990 [UBE2N]) + UBE2V1 group (UBE2V1, UBE2V2, 131825814 [UBE2V], 131825815 [UBE2V]) -> TRAF2/TRAF5 (ubiquitination)
* TNIP1 -| IKBKG
* the complex of CHUK/IKBKB + IKBKG phosphorylates NFKBIA/NFKBIB
* NFKBIA/NFKBIB -+- the complex of NFKB1 + RELA
* the complex of NFKB1 + RELA => TNF; CXCL8; TIFA
* the complex of RBX1 group (RBX1, CUL1, SKP1, 131827695 [SKP1]) + BTRC/FBXW11/131831521 [FBXW1_11] + UBE2D1/UBE2D3/UBE2D2 -> NFKBIA/NFKBIB (ubiquitination)
* U2AF1L4/U2AF1 => CXCL8; CCL5; CSF2; IL1B
* Diacylglycerol -> PRKCD/PRKCE/PRKCQ
* PRKCD/PRKCE/PRKCQ -> TRAF2 (indirect effect)
* TRAF2 -> RIPK1
* RIPK1 -> the complex of TAB1/TAB2/TAB3 + MAP3K7
* the complex of RBCK1 + RNF31 + SHARPIN -> RIPK1 (ubiquitination)
* Diacylglycerol -> the complex of BCL10 + MALT1 (indirect effect)
* the complex of BCL10 + MALT1 -> TRAF6
* D-glycero-beta-D-manno-Heptose 1,7-bisphosphate -> TIFA (indirect effect)
* TIFA -> TRAF6
* the complex of UBE2V1 group + UBE2N group -> TRAF6
* the complex of NOD1 + ARHGEF2 -> RIPK2/131814629 [RIPK2]
* RIPK2/131814629 [RIPK2] -> CHUK/IKBKB (phosphorylation)
* RIPK2/131814629 [RIPK2] -> MAPK8/MAPK10/MAPK9 (indirect effect)
* RIPK2/131814629 [RIPK2] => BCL2 (indirect effect)
* BCL2 -| PPID
* MAPK8/MAPK10/MAPK9 -> JUN (phosphorylation)
* CGAS -> STING1 via Cyclic GMP-AMP
* ARF1/131816372 [ARF1_2] -> STING1
* STING1 -> TBK1
* TBK1 -> IRF3
* IRF3 => IFNB1
* MAPK1/MAPK3 -> RPS6KA5 (phosphorylation)
* RPS6KA5 -> H3-4 group (H3-4, 131810575 [H3], 131814720 [H3], 131817006 [H3], 131821936 [H3], 131833004 [H3], 131833005 [H3], 131833006 [H3], 131833007 [H3], 131833008 [H3], 131833051 [H3], 131833052 [H3], 131833053 [H3], 131834841 [H3]) (phosphorylation)
* H3-4 group => CXCL8
* the complex of ATG16L1 + ATG5 + ATG12 -> MAP1LC3A/MAP1LC3C/MAP1LC3B
* MYD88 -> TBK1 (indirect effect)
* RRAGA group (RRAGA, RRAGB, RRAGC, RRAGD) -> MTOR/RPTOR/AKT1S1
* 1-Phosphatidyl-1D-myo-inositol 3-phosphate --- WIPI1/WIPI2
* WIPI1/WIPI2 --- TECPR1
* TECPR1 --- ATG5
* MAP1LC3A/MAP1LC3C/MAP1LC3B --- SQSTM1; CALCOCO2
* CALCOCO2 --- UBA52 group (UBA52, RPS27A, UBB, UBC, 131808360 [RP-L40e], 131831398 [RP-L40e], 131824124 [RP-S27Ae], 131820378 [UBB_C]); SEPTIN2 group (SEPTIN2, SEPTIN9, SEPTIN12, SEPTIN3, SEPTIN6, SEPTIN11, SEPTIN8, SEPTIN7, 131827186 [SEPT2])
* SQSTM1 --- UBA52 group; SEPTIN2 group
* C3 is linked to ATG16L1 (relation type not given)
* ATG16L1 is linked to MAP1LC3A/MAP1LC3C/MAP1LC3B (relation type not given)
* FNBP1L/FNBP1 -| SQSTM1; CALCOCO2 (indirect effect)
* GLMN -| NLRP3; NLRC4
* NLRP3 -> 131819704 [PYCARD]
* NLRC4 -> 131819704 [PYCARD]

Genes
* HK1 (131828882): hexokinase-1 isoform X1 [K00844; EC 2.7.1.1]
* HKDC1 (131828884): hexokinase HKDC1 [K00844; EC 2.7.1.1]
* HK3 (131831957): hexokinase-3 isoform X1 [K00844; EC 2.7.1.1]
* HK2 (131840346): hexokinase-2 [K00844; EC 2.7.1.1]
* PIK3C3 (131811092): phosphatidylinositol 3-kinase catalytic subunit type 3 isoform X1 [K00914; EC 2.7.1.137]
* PIK3CD (131809015): phosphatidylinositol 4,5-bisphosphate 3-kinase catalytic subunit delta isoform isoform X1 [K00922; EC 2.7.1.153]
* PIK3CB (131824589): phosphatidylinositol 4,5-bisphosphate 3-kinase catalytic subunit beta isoform isoform X1 [K00922; EC 2.7.1.153]
* PIK3CA (131824847): phosphatidylinositol 4,5-bisphosphate 3-kinase catalytic subunit alpha isoform [K00922; EC 2.7.1.153]
* PLCG1 (131807620): 1-phosphatidylinositol 4,5-bisphosphate phosphodiesterase gamma-1 isoform X1 [K01116; EC 3.1.4.11]
* CAPN1 (131815210): calpain-1 catalytic subunit [K01367; EC 3.4.22.52]
* BAX (131817775): apoptosis regulator BAX [K02159]
* BCL2 (131811845): apoptosis regulator Bcl-2 isoform X1 [K02161]
* NFKB1 (131829855): nuclear factor NF-kappa-B p105 subunit isoform X1 [K02580]
* NFKBIB (131817751): NF-kappa-B inhibitor beta isoform X1 [K02581]
* PIK3R3 (131810162): phosphatidylinositol 3-kinase regulatory subunit gamma isoform X1 [K02649]
* PIK3R2 (131823754): phosphatidylinositol 3-kinase regulatory subunit beta [K02649]
* PIK3R1 (131832309): phosphatidylinositol 3-kinase regulatory subunit alpha isoform X1 [K02649]
* RIPK1 (131834461): receptor-interacting serine/threonine-protein kinase 1 [K02861; EC 2.7.11.1]
* 131808360: ubiquitin-large subunit ribosomal protein L40e [K02927]
* UBA52 (131823779): ubiquitin-ribosomal protein eL40 fusion protein [K02927]
* 131831398: ubiquitin-large subunit ribosomal protein L40e [K02927]
* 131824124: ubiquitin-ribosomal protein eS31 fusion protein-like [K02977]
* RPS27A (131840139): ubiquitin-40S ribosomal protein S27a [K02977]
* GSK3B (131825080): glycogen synthase kinase-3 beta isoform X1 [K03083; EC 2.7.11.26]
* 131827695: S-phase kinase-associated protein 1 [K03094]
* SKP1 (131832040): S-phase kinase-associated protein 1 [K03094]
* TNF (131834372): tumor necrosis factor isoform X1 [K03156]
* TNFRSF1A (131838434): tumor necrosis factor receptor superfamily member 1A [K03158]
* TRADD (131817910): tumor necrosis factor receptor type 1-associated DEATH domain protein isoform X1 [K03171]
* TRAF2 (131812685): TNF receptor-associated factor 2 isoform X1 [K03173; EC 2.3.2.27]
* TRAF6 (131811444): TNF receptor-associated factor 6 [K03175; EC 2.3.2.27]
* CUL1 (131829905): cullin-1 [K03347]
* BTRC (131828523): F-box/WD repeat-containing protein 1A isoform X1 [K03362]
* 131831521: F-box and WD-40 domain protein 1/11 [K03362]
* FBXW11 (131831911): F-box/WD repeat-containing protein 11 isoform X1 [K03362]
* CAPN2 (131814739): calpain-2 catalytic subunit isoform X1 [K03853; EC 3.4.22.53]
* RBX1 (131839520): E3 ubiquitin-protein ligase RBX1 isoform X1 [K03868; EC 2.3.2.32]
* C3 (131823371): complement C3 [K03990]
* CAST (131832484): calpastatin [K04281]
* EGFR (131829150): epidermal growth factor receptor isoform X1 [K04361; EC 2.7.10.1]
* MAPK1 (131811758): mitogen-activated protein kinase 1 [K04371; EC 2.7.11.24]
* MAPK3 (131820131): mitogen-activated protein kinase 3 [K04371; EC 2.7.11.24]
* IL1R1 (131808468): interleukin-1 receptor type 1 isoform X1 [K04386]
* CD14 (131832147): monocyte differentiation antigen CD14 [K04391]
* RAC1 (131819826): ras-related C3 botulinum toxin substrate 1 isoform X1 [K04392]
* CDC42 (131808912): cell division control protein 42 homolog isoform X1 [K04393]
* 131810066: cell division control protein 42 homolog [K04393]
* 131811594: cell division control protein 42 homolog [K04393]
* 131833155: cell division control protein 42 homolog [K04393]
* 131834822: caspase 4 [K04394; EC 3.4.22.57, 3.4.22.64]
* TAB1 (131839494): TGF-beta-activated kinase 1 and MAP3K7-binding protein 1 isoform X1 [K04403]
* TAB2 (131833695): TGF-beta-activated kinase 1 and MAP3K7-binding protein 2 isoform X1 [K04404]
* MAP3K7 (131833596): mitogen-activated protein kinase kinase kinase 7 isoform X1 [K04427; EC 2.7.11.25]
* CRKL (131811098): crk-like protein [K04438]
* CRK (131816057): adapter molecule crk isoform X1 [K04438]
* MAPK8 (131828723): mitogen-activated protein kinase 8 isoform X1 [K04440; EC 2.7.11.24]
* MAPK10 (131831160): mitogen-activated protein kinase 10 isoform X1 [K04440; EC 2.7.11.24]
* MAPK9 (131832665): mitogen-activated protein kinase 9 isoform X1 [K04440; EC 2.7.11.24]
* MAPK13 (131834189): mitogen-activated protein kinase 13 isoform X1 [K04441; EC 2.7.11.24]
* MAPK14 (131834191): mitogen-activated protein kinase 14 isoform X1 [K04441; EC 2.7.11.24]
* MAPK12 (131839655): mitogen-activated protein kinase 12 isoform X1 [K04441; EC 2.7.11.24]
* MAPK11 (131839656): mitogen-activated protein kinase 11 [K04441; EC 2.7.11.24]
* RPS6KA5 (131836765): ribosomal protein S6 kinase alpha-5 isoform X1 [K04445; EC 2.7.11.1]
* JUN (131809019): transcription factor Jun [K04448]
* TP53 (131815809): cellular tumor antigen p53 isoform X1 [K04451]
* AKT3 (131815063): RAC-gamma serine/threonine-protein kinase isoform X1 [K04456; EC 2.7.11.1]
* AKT2 (131817507): RAC-beta serine/threonine-protein kinase isoform X1 [K04456; EC 2.7.11.1]
* AKT1 (131837056): RAC-alpha serine/threonine-protein kinase [K04456; EC 2.7.11.1]
* CHUK (131828549): inhibitor of nuclear factor kappa-B kinase subunit alpha isoform X1 [K04467; EC 2.7.11.10]
* 131811641: transforming protein RhoA-like [K04513]
* RHOA (131823928): transforming protein RhoA [K04513]
* ROCK1 (131811851): rho-associated protein kinase 1 isoform X1 [K04514; EC 2.7.11.39]
* IL1B (131840429): interleukin-1 beta [K04519]
* BCL2L1 (131807889): bcl-2-like protein 1 isoform X1 [K04570]
* RPS6KB2 (131816533): ribosomal protein S6 kinase beta-2 isoform X1 [K04688; EC 2.7.11.1]
* RPS6KB1 (131816894): ribosomal protein S6 kinase beta-1 isoform X1 [K04688; EC 2.7.11.1]
* ATM (131835390): serine-protein kinase ATM [K04728; EC 2.7.11.1]
* MYD88 (131824370): myeloid differentiation primary response protein MyD88 isoform X1 [K04729]
* NFKBIA (131836470): NF-kappa-B inhibitor alpha [K04734]
* RELA (131815578): transcription factor p65 [K04735]
* ITPR1 (131824160): inositol 1,4,5-trisphosphate receptor type 1 isoform X1 [K04958]
* ITPR2 (131838936): inositol 1,4,5-trisphosphate receptor type 2 [K04959]
* ITPR3 (131834230): inositol 1,4,5-trisphosphate receptor type 3 isoform X1 [K04960]
* TBK1 (131839098): serine/threonine-protein kinase TBK1 isoform X1 [K05410; EC 2.7.11.10]
* IRF3 (131817460): interferon regulatory factor 3 [K05411]
* IFNB1 (131813182): interferon beta [K05415]
* CSF2 (131832013): granulocyte-macrophage colony-stimulating factor [K05427]
* 131813672: LOW QUALITY PROTEIN: interleukin-18-like [K05482]
* IL18 (131835948): interleukin-18 [K05482]
* ACTG1 (131816144): actin, cytoplasmic 2 [K05692]
* ACTB (131820100): actin, cytoplasmic 1 [K05692]
* ACTN4 (131818799): alpha-actinin-4 isoform X1 [K05699]
* ACTN1 (131836725): alpha-actinin-1 isoform X1 [K05699]
* VCL (131828809): vinculin isoform X1 [K05700]
* SRC (131807708): proto-oncogene tyrosine-protein kinase Src isoform X1 [K05704; EC 2.7.10.2]
* ITGB1 (131838306): integrin beta-1 [K05719]
* PTK2 (131826363): focal adhesion kinase 1 isoform X1 [K05725; EC 2.7.10.2]
* BCAR1 (131817944): LOW QUALITY PROTEIN: breast cancer anti-estrogen resistance protein 1 [K05726]
* DIAPH1 (131832182): protein diaphanous homolog 1 isoform X1 [K05740]
* WASF2 (131810405): LOW QUALITY PROTEIN: actin-binding protein WASF2 [K05748]
* WASF1 (131833514): actin-binding protein WASF1 isoform X1 [K05753]
* ARPC5L (131813113): actin-related protein 2/3 complex subunit 5-like protein [K05754]
* ARPC5 (131814674): actin-related protein 2/3 complex subunit 5 [K05754]
* ARPC4 (131824203): actin-related protein 2/3 complex subunit 4 [K05755]
* ARPC3 (131811253): actin-related protein 2/3 complex subunit 3 [K05756]
* ARPC1B (131819189): actin-related protein 2/3 complex subunit 1B [K05757]
* ARPC1A (131819191): actin-related protein 2/3 complex subunit 1A [K05757]
* ARPC2 (131827465): actin-related protein 2/3 complex subunit 2 [K05758]
* PFN4 (131807301): profilin-4 [K05759]
* PFN1 (131816016): profilin-1 [K05759]
* PFN2 (131825004): profilin-2 isoform X1 [K05759]
* PFN3 (131831363): profilin-3 [K05759]
* PXN (131810869): paxillin isoform X1 [K05760]
* PLCD3 (131815973): 1-phosphatidylinositol 4,5-bisphosphate phosphodiesterase delta-3 isoform X1 [K05857; EC 3.1.4.11]
* PLCD1 (131824372): 1-phosphatidylinositol 4,5-bisphosphate phosphodiesterase delta-1 isoform X1 [K05857; EC 3.1.4.11]
* PLCD4 (131827452): 1-phosphatidylinositol 4,5-bisphosphate phosphodiesterase delta-4 [K05857; EC 3.1.4.11]
* PLCB1 (131808069): 1-phosphatidylinositol 4,5-bisphosphate phosphodiesterase beta-1 isoform X1 [K05858; EC 3.1.4.11]
* PLCB4 (131808080): 1-phosphatidylinositol 4,5-bisphosphate phosphodiesterase beta-4 isoform X1 [K05858; EC 3.1.4.11]
* PLCB3 (131814631): 1-phosphatidylinositol 4,5-bisphosphate phosphodiesterase beta-3 [K05858; EC 3.1.4.11]
* PLCB2 (131836105): 1-phosphatidylinositol 4,5-bisphosphate phosphodiesterase beta-2 isoform X1 [K05858; EC 3.1.4.11]
* PLCG2 (131818792): 1-phosphatidylinositol 4,5-bisphosphate phosphodiesterase gamma-2 [K05859; EC 3.1.4.11]
* PLCE1 (131828627): 1-phosphatidylinositol 4,5-bisphosphate phosphodiesterase epsilon-1 isoform X1 [K05860; EC 3.1.4.11]
* PLCZ1 (131837967): 1-phosphatidylinositol 4,5-bisphosphate phosphodiesterase zeta-1 isoform X1 [K05861; EC 3.1.4.11]
* VDAC1 (131832037): voltage-dependent anion-selective channel protein 1 [K05862]
* 131836545: voltage-dependent anion-selective channel protein 1-like [K05862]
* PPID (131831827): peptidyl-prolyl cis-trans isomerase D isoform X1 [K05864; EC 5.2.1.8]
* PRKCD (131824034): protein kinase C delta type isoform X1 [K06068; EC 2.7.11.13]
* CTTN (131817156): src substrate cortactin isoform X1 [K06106]
* HCLS1 (131824604): hematopoietic lineage cell-specific protein [K06106]
* CD44 (131811267): CD44 antigen isoform X1 [K06256]
* TLN1 (131812767): talin-1 isoform X1 [K06271]
* TLN2 (131835890): talin-2 isoform X1 [K06271]
* ILK (131808688): integrin-linked protein kinase isoform X1 [K06272; EC 2.7.11.1]
* ITGA5 (131838659): integrin alpha-5 isoform X1 [K06484]
* MDM2 (131839136): E3 ubiquitin-protein ligase Mdm2 isoform X1 [K06643; EC 2.3.2.27]
* UBE2D1 (131828950): ubiquitin-conjugating enzyme E2 D1 isoform X1 [K06689; EC 2.3.2.23]
* UBE2D3 (131829776): ubiquitin-conjugating enzyme E2 D3 isoform X1 [K06689; EC 2.3.2.23]
* UBE2D2 (131832123): ubiquitin-conjugating enzyme E2 D2 isoform X1 [K06689; EC 2.3.2.23]
* FOXO1 (131813512): forkhead box protein O1 [K07201]
* MTOR (131810411): serine/threonine-protein kinase mTOR [K07203; EC 2.7.11.1]
* RPTOR (131816256): regulatory-associated protein of mTOR isoform X1 [K07204]
* IKBKB (131820342): inhibitor of nuclear factor kappa-B kinase subunit beta isoform X1 [K07209; EC 2.7.11.10]
* IKBKG (131822182): NF-kappa-B essential modulator isoform X1 [K07210]
* BCL10 (131809582): B-cell lymphoma/leukemia 10 [K07368]
* MALT1 (131811081): mucosa-associated lymphoid tissue lymphoma translocation protein 1 isoform X1 [K07369; EC 3.4.22.-]
* 131816372: ADP-ribosylation factor 2 [K07937]
* ARF1 (131832726): ADP-ribosylation factor 1 [K07937]
* ARF6 (131836530): ADP-ribosylation factor 6 [K07941]
* PIK3R4 (131824530): phosphoinositide 3-kinase regulatory subunit 4 [K08333; EC 2.7.11.1]
* BECN2 (131815214): beclin-2 [K08334]
* BECN1 (131816325): beclin-1 isoform X1 [K08334]
* ATG12 (131832603): ubiquitin-like protein ATG12 [K08336]
* ATG5 (131833557): autophagy protein 5 isoform X1 [K08339]
* CAPNS1 (131817996): calpain, small subunit 1 [K08583]
* NOD1 (131829574): nucleotide-binding oligomerization domain-containing protein 1 [K08727]
* 131829521: cytochrome c [K08738]
* 131833963: cytochrome c [K08738]
* 131834139: cytochrome c [K08738]
* UBC (131811338): polyubiquitin-C [K08770]
* UBB (131816412): polyubiquitin-B [K08770]
* 131820378: polyubiquitin [K08770]
* GSK3A (131817521): glycogen synthase kinase-3 alpha isoform X1 [K08822; EC 2.7.11.26]
* 131814629: LOW QUALITY PROTEIN: receptor-interacting serine/threonine-protein kinase 2-like [K08846; EC 2.7.11.1]
* RIPK2 (131826627): receptor-interacting serine/threonine-protein kinase 2 isoform X1 [K08846; EC 2.7.11.1]
* FOXO3 (131833536): forkhead box protein O3 isoform X1 [K09408]
* TRAF5 (131815325): TNF receptor-associated factor 5 isoform X1 [K09849]
* CXCL8 (131823207): interleukin-8 [K10030]
* TLR4 (131812598): toll-like receptor 4 isoform X1 [K10160]
* TLR5 (131814798): toll-like receptor 5 [K10168]
* MYL2 (131811692): myosin regulatory light chain 2, ventricular/cardiac muscle isoform [K10351]
* MAP1LC3A (131807814): microtubule-associated proteins 1A/1B light chain 3A [K10435]
* MAP1LC3C (131814292): microtubule-associated proteins 1A/1B light chain 3C [K10435]
* MAP1LC3B (131818770): microtubule-associated proteins 1A/1B light chain 3B [K10435]
* 131818503: ubiquitin-conjugating enzyme E2 N [K10580; EC 2.3.2.23]
* 131821903: ubiquitin-conjugating enzyme E2 N-like [K10580; EC 2.3.2.23]
* 131837990: ubiquitin-conjugating enzyme E2 N-like [K10580; EC 2.3.2.23]
* UBE2N (131839263): ubiquitin-conjugating enzyme E2 N isoform X1 [K10580; EC 2.3.2.23]
* RBCK1 (131807909): RanBP-type and C3HC4-type zinc finger-containing protein 1 [K10630; EC 2.3.2.31]
* UBE2V1 (131807472): ubiquitin-conjugating enzyme E2 variant [K10704]
* 131825814: ubiquitin-conjugating enzyme E2 variant [K10704]
* 131825815: ubiquitin-conjugating enzyme E2 variant [K10704]
* UBE2V2 (131826851): ubiquitin-conjugating enzyme E2 variant [K10704]
* 131810575: uncharacterized protein LOC131810575 [K11253]
* 131814720: histone H3.3A [K11253]
* 131817006: histone H3.3A [K11253]
* 131821936: histone H3.3A-like [K11253]
* H3-4 (131832716): histone H3.1t [K11253]
* 131833004: histone H3.1 [K11253]
* 131833005: histone H3.1 [K11253]
* 131833006: histone H3.1 [K11253]
* 131833007: histone H3.1 [K11253]
* 131833008: histone H3.1 [K11253]
* 131833051: uncharacterized protein LOC131833051 [K11253]
* 131833052: LOW QUALITY PROTEIN: uncharacterized protein LOC131833052 [K11253]
* 131833053: uncharacterized protein LOC131833053 [K11253]
* 131834841: histone H3.1 [K11253]
* RNF31 (131836381): E3 ubiquitin-protein ligase RNF31 [K11974; EC 2.3.2.31]
* FOXO4 (131821376): forkhead box protein O4 [K12358]
* ELMO1 (131829620): engulfment and cell motility protein 1 isoform X1 [K12366]
* CCL5 (131815559): C-C motif chemokine 5 [K12499]
* STING1 (131832121): stimulator of interferon genes protein [K12654]
* MYL5 (131819729): myosin light chain 5 [K12753]
* MYL7 (131830370): myosin regulatory light chain 2, atrial isoform isoform X1 [K12754]
* MYL9 (131807732): myosin regulatory light polypeptide 9 [K12755]
* MYL10 (131819566): myosin regulatory light chain 10 [K12756]
* 131810837: myosin regulatory light polypeptide 9 isoform X1 [K12757]
* 131810838: myosin regulatory light chain 12B [K12757]
* 131824425: myosin regulatory light chain 12B-like [K12757]
* MYL11 (131819264): myosin regulatory light chain 11 isoform X1 [K12758]
* ARHGEF2 (131814283): rho guanine nucleotide exchange factor 2 isoform X1 [K12791]
* TAB3 (131820893): TGF-beta-activated kinase 1 and MAP3K7-binding protein 3 isoform X1 [K12793]
* 131819704: apoptosis-associated speck-like protein containing a CARD [K12799]
* NLRP3 (131832694): NACHT, LRR and PYD domains-containing protein 3 isoform X1 [K12800]
* NLRC4 (131808437): NLR family CARD domain-containing protein 4 [K12805]
* U2AF1L4 (131818661): splicing factor U2AF 35 kDa subunit [K12836]
* U2AF1 (131825424): splicing factor U2AF 35 kDa subunit [K12836]
* DOCK1 (131830547): dedicator of cytokinesis protein 1 isoform X1 [K13708]
* SQSTM1 (131832651): sequestosome-1 [K14381]
* BNIP3 (131830529): BCL2/adenovirus E1B 19 kDa protein-interacting protein 3 [K15464]
* AKT1S1 (131818026): proline-rich AKT1 substrate 1 isoform X1 [K16184]
* RRAGA (131812232): ras-related GTP-binding protein A [K16185]
* RRAGB (131821257): ras-related GTP-binding protein B isoform X1 [K16185]
* RRAGC (131810282): ras-related GTP-binding protein C [K16186]
* RRAGD (131833606): ras-related GTP-binding protein D [K16186]
* SEPTIN9 (131816980): septin-9 isoform X1 [K16938]
* SEPTIN12 (131819248): septin-12 [K16938]
* SEPTIN3 (131839554): neuronal-specific septin-3 isoform X1 [K16938]
* SEPTIN6 (131820839): septin-6 isoform X1 [K16939]
* SEPTIN11 (131821770): septin-11 isoform X1 [K16939]
* SEPTIN8 (131832025): septin-8 isoform X1 [K16939]
* 131827186: LOW QUALITY PROTEIN: septin-2-like [K16942]
* SEPTIN2 (131827248): septin-2 [K16942]
* SEPTIN7 (131829615): septin-7 isoform X1 [K16944]
* ACTR2 (131840212): actin-related protein 2 [K17260]
* ROCK2 (131807367): rho-associated protein kinase 2 [K17388; EC 2.7.11.39]
* CGAS (131834176): cyclic GMP-AMP synthase [K17834; EC 2.7.7.86]
* FOXO6 (131809745): forkhead box protein O6 [K17847]
* ATG14 (131836601): beclin 1-associated autophagy-related key regulator [K17889]
* ATG16L1 (131827318): autophagy-related protein 16-1 isoform X1 [K17890]
* WIPI1 (131816133): WD repeat domain phosphoinositide-interacting protein 1 [K17908]
* WIPI2 (131819416): WD repeat domain phosphoinositide-interacting protein 2 [K17908]
* TECPR1 (131819732): tectonin beta-propeller repeat-containing protein 1 [K17988]
* PRKCE (131808516): protein kinase C epsilon type isoform X1 [K18050; EC 2.7.11.13]
* PRKCQ (131838071): protein kinase C theta type isoform X1 [K18052; EC 2.7.11.13]
* CYTH1 (131816552): cytohesin-1 isoform X1 [K18441]
* CYTH2 (131818065): cytohesin-2 [K18441]
* CYTH3 (131819875): cytohesin-3 [K18441]
* CYTH4 (131839440): cytohesin-4 [K18441]
* 131826035: actin-related protein 3-like [K18584]
* ACTR3 (131826940): actin-related protein 3 isoform X1 [K18584]
* ACTR3B (131829971): actin-related protein 3B isoform X1 [K18584]
* ELMO2 (131807524): engulfment and cell motility protein 2 [K18985]
* FNBP1L (131808800): formin-binding protein 1 [K20121]
* FNBP1 (131812220): formin-binding protein 1 [K20121]
* SHARPIN (131826345): shank-associated RH domain-interacting protein [K20894]
* CALCOCO2 (131815783): calcium-binding and coiled-coil domain-containing protein 2 [K21348]
* GLMN (131810294): glomulin [K23345]
* WASL (131829700): actin nucleation-promoting factor WASL [K23612]
* TIFA (131829231): TRAF-interacting protein with FHA domain-containing protein A [K23826]
* TNIP1 (131831787): TNFAIP3-interacting protein 1 [K23829]
